Alternate Carbon Metabolism in Corynebacterium cystitidis DSM 20524
Subsystem of EMBL GEMs Corynebacterium cystitidis DSM 20524, a genome-scale metabolic model of Corynebacterium cystitidis DSM 20524. It holds 76 reactions and 55 genes.
The model file names no subsystems; reactions are grouped by the subsystem or pathway that their identifiers have in BiGG, VMH, KEGG or MetaCyc, so a group may be only a fragment of its pathway.

- H+ + NADH + 2-Dehydro-D-gluconate => D-Gluconate + NAD+ in the cytosol. 2-dehydro-D-gluconate reductase (NADH), encoded by WP_092257760.1.
- ATP + D-Gluconate => 6-Phospho-D-gluconate + ADP + H+ in the cytosol. Gluconokinase (EC 2.7.1.12), encoded by WP_092257894.1 or WP_092259720.1.
- H+ + NADPH + 2-Dehydro-D-gluconate => D-Gluconate + NADP+ in the cytosol. 2-dehydro-D-gluconate reductase (NADPH) (EC 1.1.1.215), encoded by WP_092257760.1.
- Adenosine + H2O => Adenine + D-Ribose in the cytosol. Adenosine hydrolase (EC 3.2.2.8), no gene assigned.
- ATP + D-Ribose => ADP + H+ + Alpha-D-Ribose 5-phosphate in the cytosol. Ribokinase (EC 2.7.1.15), encoded by WP_092255909.1 or WP_092257828.1.
- H2O + Alpha-D-Ribose 5-phosphate => Phosphate + D-Ribose in the cytosol. Ribose 5-phosphate phosphatase, encoded by WP_092258592.1.
- D-Glyceraldehyde + H+ + NADH <=> Glycerol + NAD+ in the cytosol. Alcohol dehydrogenase (glycerol) (EC 1.1.1.72), encoded by WP_092257855.1.
- Butanal + H2O + NAD+ => Butyrate (n-C4:0) + 2 H+ + NADH in the cytosol. Aldehyde dehydrogenase (butanal, NAD), encoded by WP_092257636.1.
- Butanal + H2O + Ferredoxin (oxidized form 4:2) <=> Butyrate (n-C4:0) + 3 H+ + Ferredoxin (reduced form 4:2) in the cytosol. Butyraldehyde:ferredoxin oxidoreductase, no gene assigned.
- 2-Oxobutanoate + CoA + Ferredoxin (oxidized form 4:2) <=> CO2 + H+ + Propanoyl-CoA + Ferredoxin (reduced form 4:2) in the cytosol. Pyruvate synthase, no gene assigned.
- H2O + Oxaloacetate + Propanoyl-CoA => 2-Methylcitrate + CoA + H+ in the cytosol. 2-methylcitrate synthase (EC 2.3.3.5), no gene assigned.
- 2-Methylcitrate => Cis-2-Methylaconitate + H2O in the cytosol. 2-methylcitrate dehydratase (EC 4.2.1.79), encoded by WP_092256111.1.
- Cis-2-Methylaconitate + H2O <=> Methylisocitrate in the cytosol. 2-methylisocitrate dehydratase (EC 4.2.1.99), no gene assigned.
- Methylisocitrate <=> Pyruvate + Succinate in the cytosol. Methylisocitrate lyase (EC 4.1.3.30), encoded by WP_092256107.1.
- Propanoyl-CoA + Succinate => Propionate (n-C3:0) + Succinyl-CoA in the cytosol. Propanoyl-CoA: succinate CoA-transferase (EC 2.8.3.1), encoded by WP_092260636.1.
- ATP + CoA + Propionate (n-C3:0) => ADP + Phosphate + Propanoyl-CoA in the cytosol. Acetate-CoA ligase (ADP-forming) (EC 6.2.1.13), no gene assigned.
- Phosphate + Propanoyl-CoA => CoA + Propanoyl phosphate in the cytosol. Phosphate acetyltransferase (EC 2.3.1.8), encoded by WP_092259852.1.
- ADP + Propanoyl phosphate <=> ATP + Propionate (n-C3:0) in the cytosol. Propionate kinase (EC 2.7.2.15), no gene assigned.
- Dihydroxyacetone phosphate + H2O => Dihydroxyacetone + Phosphate in the cytosol. Alkaline phosphatase (EC 3.1.3.2), encoded by WP_092255900.1.
- N-Acetyl-D-mannosamine + ATP => N-Acetyl-D-mannosamine 6-phosphate + ADP + H+ in the cytosol. N-acetyl-D-mannosamine kinase (EC 2.7.1.60), no gene assigned.
- N-Acetyl-D-mannosamine 6-phosphate <=> N-Acetyl-D-glucosamine 6-phosphate in the cytosol. N-acetylmannosamine 6-phosphate epimerase (EC 5.1.3.9), no gene assigned.
- Cytidine + H2O => Cytosine + D-Ribose in the cytosol. Cytidine hydrolase (EC 3.2.2.8), encoded by WP_092260550.1.
- ATP + Deoxyribose => 2-Deoxy-D-ribose 5-phosphate + ADP + H+ in the cytosol. Deoxyribokinase (EC 2.7.1.15), encoded by WP_092255909.1 or WP_092257828.1.
- 2-Deoxy-D-ribose 5-phosphate => Acetaldehyde + Glyceraldehyde 3-phosphate in the cytosol. Deoxyribose-phosphate aldolase (EC 4.1.2.4), no gene assigned.
- Acetaldehyde + H2O + NAD+ => Acetate + 2 H+ + NADH in the cytosol. Aldehyde dehydrogenase (acetaldehyde, NAD) (EC 1.2.1.5), encoded by WP_092257636.1.
- H2O + Sucrose 6-phosphate => D-Fructose + D-Glucose 6-phosphate in the cytosol. Beta-fructofuranosidase (EC 3.2.1.26), encoded by WP_092256939.1.
- ATP + D-Fructose => ADP + D-Fructose 6-phosphate + H+ in the cytosol. Hexokinase (D-fructose:ATP) (EC 2.7.1.4), encoded by WP_092259455.1.
- D-Fructose 6-phosphate + H2O => D-Fructose + Phosphate in the cytosol. D-fructose 6-phosphate phosphatase, encoded by WP_092258592.1.
- D-Glucose <=> D-Fructose in the cytosol. Xylose isomerase (EC 5.3.1.5), encoded by WP_092259689.1.
- D-Mannose 6-phosphate <=> D-Fructose 6-phosphate in the cytosol. Mannose-6-phosphate isomerase (EC 5.3.1.8), encoded by WP_092255860.1 or WP_092258118.1.
- D-Glucose 1-phosphate <=> D-Glucose 6-phosphate in the cytosol. Phosphoglucomutase (EC 5.4.2.5), encoded by WP_092255373.1 or WP_092257402.1.
- D-Glucose 6-phosphate + UDPglucose => H+ + Alpha,alpha'-Trehalose 6-phosphate + UDP in the cytosol. Alpha,alpha-trehalose-phosphate synthase (UDP-forming) (EC 2.4.1.15), encoded by WP_092260807.1.
- H2O + Alpha,alpha'-Trehalose 6-phosphate => D-Glucose 6-phosphate + D-Glucose in the cytosol. Trehalose-6-phosphate hydrolase (EC 3.2.1.93), encoded by WP_092257143.1 or WP_092260455.1.
- H2O + Alpha,alpha'-Trehalose 6-phosphate => Phosphate + Trehalose in the cytosol. Trehalose-phosphatase (EC 3.1.3.12), encoded by WP_092260803.1.
- Trehalose <=> Maltose in the cytosol. Maltose trehalose isomerase (EC 5.4.99.16), encoded by WP_092260705.1 or WP_092260707.1.
- Maltose + Maltotriose => D-Glucose + Maltotetraose in the cytosol. Amylomaltase (maltotriose) (EC 2.4.1.25), encoded by WP_092260763.1.
- Maltose + Maltotetraose => D-Glucose + Maltopentaose in the cytosol. Amylomaltase (maltotetraose) (EC 2.4.1.25), encoded by WP_092260763.1.
- Maltose + Maltopentaose => D-Glucose + Maltohexaose in the cytosol. Amylomaltase (maltopentaose) (EC 2.4.1.25), encoded by WP_092260763.1.
- Maltose + Maltohexaose => D-Glucose + Maltoheptaose in the cytosol. Amylomaltase (maltohexaose) (EC 2.4.1.25), encoded by WP_092260763.1.
- Maltoheptaose + Phosphate <=> D-Glucose 1-phosphate + Maltohexaose in the cytosol. Maltodextrin phosphorylase (maltoheptaose) (EC 2.4.1.1), encoded by WP_092254667.1.
- Maltopentaose + Phosphate <=> D-Glucose 1-phosphate + Maltotetraose in the cytosol. Maltodextrin phosphorylase (maltopentaose) (EC 2.4.1.1), encoded by WP_092254667.1.
- Maltohexaose + Phosphate <=> D-Glucose 1-phosphate + Maltopentaose in the cytosol. Maltodextrin phosphorylase (maltohexaose) (EC 2.4.1.1), encoded by WP_092254667.1.
- H2O + Maltotetraose => D-Glucose + Maltotriose in the cytosol. Maltodextrin glucosidase (maltotetraose), no gene assigned.
- Maltotetraose => Maltosyltrehalose in the cytosol. Maltooligosyltrehalose synthase (maltotetraose), no gene assigned.
- H2O + Maltosyltrehalose => Maltose + Trehalose in the cytosol. Maltooligosyltrehalose trehalohydrolase (maltosyltrehalose), no gene assigned.
- ATP + D-Fructose 1-phosphate => ADP + D-Fructose 1,6-bisphosphate + H+ in the cytosol. Fructose-1-phosphate kinase (EC 2.7.1.56), encoded by WP_092254974.1.
- Glycerol 3-phosphate + H2O => Glycerol + Phosphate in the cytosol. Glycerol-3-phosphatase (EC 3.1.3.21), encoded by WP_092258592.1.
- D-Glucosamine 6-phosphate + H2O => D-Fructose 6-phosphate + Ammonium in the cytosol. Glucosamine-6-phosphate deaminase (EC 3.5.99.6), encoded by WP_092260836.1.
- D-Glucuronate <=> D-Fructuronate in the cytosol. Glucuronate isomerase (D-glucuronate) (EC 5.3.1.12), encoded by WP_092257897.1.
- D-Mannonate + NAD+ <=> D-Fructuronate + H+ + NADH in the cytosol. Mannonate oxidoreductase (EC 1.1.1.57), encoded by WP_092257514.1.
- D-Galacturonate <=> D-Tagaturonate in the cytosol. Glucuronate isomerase (D-galacturonate) (EC 5.3.1.12), encoded by WP_092257897.1.
- H+ + Hydroxypyruvate + NADH => (R)-Glycerate + NAD+ in the cytosol. Hydroxypyruvate reductase (NADH) (EC 1.1.1.81), encoded by WP_092257760.1.
- H+ + Hydroxypyruvate + NADPH => (R)-Glycerate + NADP+ in the cytosol. Hydroxypyruvate reductase (NADPH) (EC 1.1.1.81), encoded by WP_092257760.1.
- 5-Dehydro-D-gluconate + H+ + NADH <=> L-Idonate + NAD+ in the cytosol. L-idonate 5-dehydrogenase (EC 1.1.1.366), encoded by WP_092256513.1.
- 5-Dehydro-D-gluconate + H+ + NADPH => L-Idonate + NADP+ in the cytosol. L-indonate 5-dehydrogenase (NADP) (EC 1.1.1.264), encoded by WP_092256513.1.
- Myo-Inositol + NADP+ <=> H+ + NADPH + 2-Inosose in the cytosol. Ketoinositol reductase, encoded by WP_092258803.1.
- H2O + Lactose => D-Galactose + D-Glucose in the periplasm. B-galactosidase (EC 3.2.1.23), encoded by WP_092260531.1.
- H2O + L-Lactaldehyde + NAD+ => 2 H+ + L-Lactate + NADH in the cytosol. Lactaldehyde dehydrogenase (EC 1.2.1.22), encoded by WP_092257636.1 or WP_092257855.1.
- H+ + L-Lactaldehyde + NADH <=> (S)-Propane-1,2-diol + NAD+ in the cytosol. Lacaldehyde reductase (S-propane-1,2-diol forming) (EC 1.1.1.77), no gene assigned.
- D-Mannonate => 2-Dehydro-3-deoxy-D-gluconate + H2O in the cytosol. D-mannonate hydrolyase (EC 4.2.1.8), no gene assigned.
- 2-Oxobutanoate + CoA => Formate + Propanoyl-CoA in the cytosol. 2-Oxobutanoate formate lyase (EC 2.3.1.54), encoded by WP_092255456.1 or (WP_092255456.1 and WP_092255462.1).
- ATP + CoA + Phenylacetic acid => AMP + Phenylacetyl-CoA + Diphosphate in the cytosol. Phenylacetate-CoA ligase (EC 6.2.1.30), encoded by WP_092258467.1.
- H+ + NADPH + O2 + Phenylacetyl-CoA => H2O + NADP+ + Ring 1,2-epoxyphenylacetyl-CoA in the cytosol. Ring 1,2-phenylacetyl-CoA epoxidase (NADPH), encoded by WP_092258476.1 and WP_092258479.1 and WP_092258482.1 and WP_092258485.1 and WP_092258488.1.
- Ring 1,2-epoxyphenylacetyl-CoA <=> 2-oxepin-2(3H)-ylideneacetyl-CoA in the cytosol. Ring 1,2-epoxyphenylacetyl-CoA isomerase (oxepin-CoA forming), encoded by WP_092258490.1.
- 2-oxepin-2(3H)-ylideneacetyl-CoA + 2 H2O + NADP+ => 3-oxo-5,6-dehydrosuberyl-CoA + 2 H+ + NADPH in the cytosol. Oxepin-CoA hydrolase/ 3-oxo-5,6-dehydrosuberyl-CoA semialdehyde dehydrogenase (NADP+), encoded by WP_092258505.1.
- 3-oxo-5,6-dehydrosuberyl-CoA + CoA => 2,3-dehydroadipyl-CoA + Acetyl-CoA in the cytosol. 3-oxo-5,6-dehydrosuberyl-CoA thiolase (EC 2.3.1.223), encoded by WP_092258490.1 and WP_092258493.1.
- 2,3-dehydroadipyl-CoA + H2O <=> (3S)-3-Hydroxyadipyl-CoA in the cytosol. 2,3-dehydroadipyl-CoA hydratase (EC 4.2.1.17), encoded by WP_092258496.1.
- (3S)-3-Hydroxyadipyl-CoA + NAD+ <=> H+ + NADH + 3-Oxoadipyl-CoA in the cytosol. 3-hydroxyadipyl-CoA dehydrogenase (NAD+) (EC 1.1.1.35), no gene assigned.
- 2-Phosphoglycolate + H2O => Glycolate + Phosphate in the cytosol. Phosphoglycolate phosphatase (EC 3.1.3.18), encoded by WP_092260398.1.
- D-Mannose 1-phosphate <=> D-Mannose 6-phosphate in the cytosol. Phosphomannomutase (EC 5.4.2.8), encoded by WP_092255863.1 or WP_092256293.1.
- H2O + D-Mannose 6-phosphate => D-Mannose + Phosphate in the cytosol. Mannose 6-phosphate phosphatase, encoded by WP_092255595.1 or WP_092258592.1.
- ATP + D-Mannose => ADP + H+ + D-Mannose 6-phosphate in the cytosol. Hexokinase (D-mannose:ATP) (EC 2.7.1.7), no gene assigned.
- UDPglucose <=> UDPgalactose in the cytosol. UDPglucose 4-epimerase (EC 5.1.3.2), encoded by WP_092255013.1 or WP_092260538.1.
- H2O + Uridine => D-Ribose + Uracil in the cytosol. Uridine hydrolase (EC 3.2.2.3), encoded by WP_092260550.1.
- D-Xylose <=> D-Xylulose in the cytosol. Xylose isomerase (EC 5.3.1.5), encoded by WP_092259689.1.
- ATP + D-Xylulose => ADP + H+ + D-Xylulose 5-phosphate in the cytosol. Xylulokinase (EC 2.7.1.17), encoded by WP_092259687.1.

Genes: WP_092257760.1, WP_092257855.1, WP_092257636.1, WP_092255900.1, WP_092260763.1, WP_092260550.1, WP_092258496.1, WP_092255909.1, WP_092257828.1, WP_092258592.1, WP_092256939.1, WP_092254974.1, WP_092260836.1, WP_092257894.1, WP_092259720.1, WP_092257897.1, WP_092259455.1, WP_092256513.1, WP_092258803.1, WP_092260531.1, WP_092255860.1, WP_092258118.1, WP_092257514.1, WP_092256111.1, WP_092256107.1, WP_092254667.1, WP_092255595.1, WP_092260705.1, WP_092260707.1, WP_092255456.1, WP_092255462.1, WP_092258505.1, WP_092258490.1, WP_092258493.1, WP_092258476.1, WP_092258479.1, WP_092258482.1, WP_092258485.1, WP_092258488.1, WP_092258467.1, WP_092260398.1, WP_092255373.1, WP_092257402.1, WP_092255863.1, WP_092256293.1, WP_092260636.1, WP_092259852.1, WP_092257143.1, WP_092260455.1, WP_092260803.1, WP_092260807.1, WP_092255013.1, WP_092260538.1, WP_092259689.1, WP_092259687.1